Pcarneum (Penicillium-GEMs): superpathway of fatty acid biosynthesis II (plant)
Organism: Penicillium carneum
7 reactions and 5 genes.
The model file names no subsystems; reactions are grouped by the subsystem or pathway that their identifiers have in BiGG, VMH, KEGG or MetaCyc, so a group may be only a fragment of its pathway.

1. 3-oxo-octanoyl-[acyl-carrier protein] reductase
   a 3-oxo-octanoyl-[acp] + NADPH + H+ => NADP+ + a (3R)-3-hydroxyoctanoyl-[acp]  (CCO-CYTOSOL)
   Genes: PcarLCP05634S0019-5g00701

2. (3R)-3-hydroxyoctanoyl-[acyl-carrier protein] hydro-lyase (oct-2-enoyl-[acyl-carrier protein]-forming)
   a (3R)-3-hydroxyoctanoyl-[acp] => a trans oct-2-enoyl-[acp] + H2O  (CCO-CYTOSOL)
   Genes: PcarLCP05634S0019-5g00700

3. 3-oxo-stearoyl-[acyl-carrier protein] reductase
   a 3-oxo-stearoyl-[acp] + H+ + NADPH => NADP+ + a (3R)-3-hydroxystearoyl-[acp]  (CCO-CYTOSOL)
   Genes: PcarLCP05634S0019-5g00701

4. acetoacetyl-[acyl-carrier protein] reductase
   an acetoacetyl-[acp] + H+ + NADPH => NADP+ + a (3R)-3-hydroxybutanoyl-[acp]  (CCO-CYTOSOL)
   Genes: PcarLCP05634S0019-5g00701

5. no name RXN-16393
   ATP + coenzyme A + laurate => diphosphate + lauroyl-CoA + AMP  (CCO-CYTOSOL)
   Genes: PcarLCP05634S0261-2g05347 or PcarLCP05634S0261-2g05348 or PcarLCP05634S1108-1g10918

6. no name RXN-16380
   ATP + coenzyme A + stearate => AMP + stearoyl-CoA + diphosphate  (CCO-CYTOSOL)
   Genes: PcarLCP05634S0261-2g05347 or PcarLCP05634S0261-2g05348 or PcarLCP05634S1108-1g10918

7. no name ENZRXN66-5347
   palmitate + ATP + coenzyme A => palmitoyl-CoA + AMP + diphosphate  (CCO-CYTOSOL)
   Genes: PcarLCP05634S0261-2g05347 or PcarLCP05634S0261-2g05348 or PcarLCP05634S1108-1g10918